16bestgem Heterosigma akashiwo: choline biosynthesis I
Organism: Heterosigma akashiwo
4 reactions and 5 genes.

1. ATP:ethanolamine O-phosphotransferase
   ethanolamine + ATP -> H+ + O-phosphoethanolamine + ADP  (cytosol)
   Genes: (H_akashiwo_Contig466_18_1) or (H_akashiwo_Contig2499_2_1)

2. S-Adenosyl-L-methionine:ethanolamine-phosphate N-methyltransferase
   S-adenosyl-L-methionine + O-phosphoethanolamine -> H+ + S-adenosyl-L-homocysteine + N-methylethanolamine phosphate  (cytosol)
   Genes: (H_akashiwo_Contig34_2_1) or (H_akashiwo_Contig24_29_1) or (H_akashiwo_Contig569_11_1)

3. S-Adenosyl-L-methionine:methylethanolamine phosphate
   S-adenosyl-L-methionine + N-methylethanolamine phosphate -> H+ + N-dimethylethanolamine phosphate + S-adenosyl-L-homocysteine  (cytosol)
   Genes: (H_akashiwo_Contig34_2_1) or (H_akashiwo_Contig24_29_1) or (H_akashiwo_Contig569_11_1)

4. S-Adenosyl-L-methionine:phosphodimethylethanolamine
   S-adenosyl-L-methionine + N-dimethylethanolamine phosphate -> H+ + phosphocholine + S-adenosyl-L-homocysteine  (cytosol)
   Genes: (H_akashiwo_Contig34_2_1) or (H_akashiwo_Contig24_29_1) or (H_akashiwo_Contig569_11_1)

Genes: H_akashiwo_Contig34_2_1, H_akashiwo_Contig24_29_1, H_akashiwo_Contig569_11_1, H_akashiwo_Contig466_18_1, H_akashiwo_Contig2499_2_1